Aco027680 targets
Ananas comosus, PlantRegMap

Method: promoter scan with the factor's binding motif, no further support

Genes with the motif in their promoter (646):
Aco010840, Aco004386, Aco011903, Aco024038, Aco020148, Aco006779, Aco018410, Aco028598, Aco000606, Aco016203, Aco016853, Aco001580, Aco024641, Aco007960, Aco001526, Aco011948, Aco001002, Aco030980, Aco006366, Aco022491, Aco013400, Aco005018, Aco004355, Aco008833, Aco029956,
Aco024627, Aco019816, Aco016020, Aco030975, Aco026018, Aco012303, Aco003509, Aco012154, Aco001654, Aco005144, Aco006055, Aco021234, Aco016858, Aco021830, Aco006060, Aco027186, Aco010442, Aco006458, Aco015894, Aco009861, Aco025370, Aco010116, Aco009286, Aco029772, Aco007029,
Aco002733, Aco003125, Aco020629, Aco005741, Aco008910, Aco013690, Aco012677, Aco018204, Aco012462, Aco020653, Aco014379, Aco000607, Aco005608, Aco010341, Aco016196, Aco008435, Aco008535, Aco025725, Aco009347, Aco022525, Aco011567, Aco026687, Aco013965, Aco016124, Aco016045,
Aco012501, Aco030995, Aco025206, Aco001600, Aco013024, Aco019349, Aco005547, Aco007716, Aco025095, Aco015720, Aco015075, Aco010739, Aco031840, Aco012763, Aco005660, Aco017877, Aco005710, Aco003620, Aco030312, Aco006321, Aco009590, Aco014755, Aco020001, Aco019691, Aco016863,
Aco017185, Aco007465, Aco029674, Aco014322, Aco017247, Aco009370, Aco024737, Aco007925, Aco015991, Aco022049, Aco004430, Aco018721, Aco001719, Aco006272, Aco015677, Aco015819, Aco016161, Aco000295, Aco009108, Aco012348, Aco010327, Aco030357, Aco030974, Aco022852, Aco018017,
Aco017539, Aco014340, Aco014673, Aco024551, Aco016083, Aco016773, Aco019852, Aco017866, Aco014001, Aco029096, Aco006335, Aco017358, Aco011973, Aco028869, Aco022202, Aco011076, Aco029659, Aco014769, Aco010816, Aco011173, Aco016160, Aco007643, Aco029388, Aco027942, Aco003866,
Aco015705, Aco009494, Aco019621, Aco027321, Aco022391, Aco010367, Aco009685, Aco004868, Aco029260, Aco007216, Aco026127, Aco002605, Aco008456, Aco007245, Aco000104, Aco028683, Aco003602, Aco000198, Aco017831, Aco003223, Aco001378, Aco029409, Aco030005, Aco008905, Aco002503,
Aco024195, Aco015358, Aco023447, Aco007734, Aco006291, Aco009822, Aco017377, Aco014818, Aco011800, Aco007191, Aco025056, Aco003532, Aco029027, Aco018141, Aco013511, Aco001524, Aco019280, Aco015547, Aco008005, Aco019156, Aco022785, Aco015187, Aco020435, Aco023248, Aco020513,
Aco001184, Aco012949, Aco016239, Aco007775, Aco015256, Aco009500, Aco021543, Aco000165, Aco015495, Aco002972, Aco002247, Aco000589, Aco018758, Aco022784, Aco027184, Aco013995, Aco030048, Aco005140, Aco006671, Aco029041, Aco023951, Aco012984, Aco002946, Aco007073, Aco010414,
Aco006672, Aco031550, Aco012761, Aco021223, Aco006121, Aco023565, Aco008538, Aco004503, Aco026370, Aco015103, Aco031326, Aco000577, Aco004524, Aco005100, Aco001745, Aco016515, Aco016253, Aco006932, Aco005746, Aco001042, Aco011235, Aco013370, Aco005351, Aco017521, Aco021430,
Aco016122, Aco019678, Aco018565, Aco011674, Aco003127, Aco018250, Aco001236, Aco012241, Aco008534, Aco011122, Aco018400, Aco006351, Aco028272, Aco017114, Aco015030, Aco000311, Aco013422, Aco004553, Aco011664, Aco009912, Aco015311, Aco028631, Aco021696, Aco031201, Aco017938,
Aco023823, Aco028341, Aco000450, Aco031536, Aco008423, Aco000477, Aco008783, Aco024530, Aco018065, Aco020847, Aco031701, Aco020366, Aco004123, Aco028663, Aco005084, Aco018162, Aco006722, Aco013362, Aco002985, Aco026674, Aco000981, Aco019948, Aco005099, Aco014811, Aco026584,
Aco014408, Aco013936, Aco012620, Aco016931, Aco029859, Aco026602, Aco007454, Aco027549, Aco018114, Aco016973, Aco014439, Aco026890, Aco005737, Aco016688, Aco024787, Aco013909, Aco014620, Aco012805, Aco017201, Aco015501, Aco009458, Aco004231, Aco024085, Aco008817, Aco015384,
Aco020125, Aco023073, Aco005247, Aco004814, Aco001128, Aco030698, Aco030074, Aco019379, Aco006431, Aco016359, Aco008972, Aco000651, Aco029202, Aco016469, Aco002895, Aco007920, Aco030133, Aco009527, Aco030962, Aco015407, Aco001576, Aco008796, Aco021055, Aco003144, Aco028117,
Aco004938, Aco013652, Aco012490, Aco027644, Aco000046, Aco004470, Aco016903, Aco006074, Aco012664, Aco014481, Aco016284, Aco015411, Aco025050, Aco008009, Aco003480, Aco013624, Aco030510, Aco027478, Aco018262, Aco007451, Aco021536, Aco014651, Aco011634, Aco009034, Aco022725,
Aco010342, Aco014728, Aco002410, Aco009501, Aco031113, Aco027453, Aco011004, Aco011225, Aco009290, Aco020268, Aco018645, Aco008848, Aco006149, Aco014190, Aco000563, Aco013128, Aco030724, Aco005592, Aco015002, Aco022660, Aco027038, Aco023223, Aco024581, Aco008124, Aco002297,
Aco018360, Aco016815, Aco007502, Aco006769, Aco021547, Aco011523, Aco026946, Aco009989, Aco008836, Aco029747, Aco014160, Aco021200, Aco010830, Aco002582, Aco012581, Aco012717, Aco022007, Aco001926, Aco006232, Aco030626, Aco011032, Aco000202, Aco018378, Aco026085, Aco017642,
Aco029437, Aco008915, Aco026582, Aco002353, Aco009193, Aco005130, Aco014341, Aco007213, Aco011882, Aco010602, Aco026868, Aco018616, Aco003648, Aco013870, Aco007028, Aco014398, Aco008485, Aco009889, Aco002263, Aco009325, Aco021730, Aco016272, Aco017880, Aco002285, Aco027629,
Aco021445, Aco017855, Aco008819, Aco026337, Aco008821, Aco017518, Aco005967, Aco003401, Aco002286, Aco022536, Aco007700, Aco031725, Aco027814, Aco017688, Aco030677, Aco020493, Aco019155, Aco008476, Aco016450, Aco008507, Aco005087, Aco012385, Aco031289, Aco006331, Aco010408,
Aco002645, Aco010111, Aco001744, Aco026356, Aco000901, Aco005940, Aco025531, Aco015328, Aco006698, Aco016866, Aco001138, Aco012517, Aco027850, Aco015607, Aco006330, Aco006854, Aco024165, Aco006494, Aco012762, Aco026151, Aco003726, Aco004947, Aco015466, Aco018077, Aco003073,
Aco003725, Aco028092, Aco002070, Aco014259, Aco019071, Aco000183, Aco009631, Aco028133, Aco011083, Aco011248, Aco027657, Aco031466, Aco009611, Aco029167, Aco022277, Aco025048, Aco010984, Aco015496, Aco000443, Aco023508, Aco002360, Aco013247, Aco020732, Aco009316, Aco014627,
Aco028728, Aco006954, Aco019739, Aco009238, Aco023873, Aco020056, Aco002446, Aco015756, Aco030797, Aco005215, Aco006548, Aco002423, Aco030193, Aco025418, Aco002740, Aco020484, Aco002502, Aco000816, Aco008739, Aco006825, Aco009352, Aco014373, Aco023043, Aco015425, Aco022496,
Aco015386, Aco003182, Aco025833, Aco027166, Aco026802, Aco005218, Aco009663, Aco011987, Aco002296, Aco008917, Aco027680, Aco031732, Aco014843, Aco027706, Aco017275, Aco016644, Aco014576, Aco021828, Aco003091, Aco023037, Aco024875, Aco012200, Aco007027, Aco026535, Aco031374,
Aco031700, Aco000616, Aco003370, Aco019327, Aco010439, Aco015210, Aco007695, Aco025413, Aco014102, Aco001107, Aco015799, Aco004265, Aco024479, Aco028109, Aco007648, Aco022769, Aco010895, Aco000147, Aco008548, Aco022689, Aco008602, Aco000011, Aco011930, Aco004310, Aco011401,
Aco020508, Aco016280, Aco022663, Aco009184, Aco009604, Aco007927, Aco000525, Aco009797, Aco021531, Aco022104, Aco021827, Aco016007, Aco030781, Aco013525, Aco026911, Aco017885, Aco008774, Aco031554, Aco012678, Aco004933, Aco014417, Aco001868, Aco006131, Aco015462, Aco001518,
Aco018127, Aco025849, Aco030996, Aco001166, Aco021475, Aco002295, Aco012178, Aco016127, Aco001469, Aco012167, Aco018219, Aco019649, Aco008974, Aco008007, Aco019825, Aco006789, Aco016164, Aco009972, Aco001153, Aco003930, Aco000203
